Organism: Lolium perenne
Source: MapMan bin assignment (PLAZA 5.0)

Chloroplast-tRNA adenosine deaminase (1):
V3.Lp_chr7_0.1G3294

MapMan bin: RNA processing > organelle machinery > RNA modification > A-to-I RNA editing
Identifier: 16.11.3.4
Parent bin: RNA processing > organelle machinery > RNA modification
Child terms with annotated genes: RNA processing > organelle machinery > RNA modification > A-to-I RNA editing > chloroplast-tRNA adenosine deaminase (1)
